MapMan bin: Cell cycle organisation > mitosis and meiosis > sister chromatid separation > cohesin regulator complex > component SMC1/TTN8
Species: Petunia axillaris
Database: MapMan bin assignment (PLAZA 5.0)
Identifier: 13.3.4.1.1
Parent bin: Cell cycle organisation > mitosis and meiosis > sister chromatid separation > cohesin regulator complex

Genes assigned to this bin (2):
- Peaxi162Scf00013g01122
- Peaxi162Scf00855g00004
